L-lysine biosynthesis via DAP pathway in Aequoribacter fuscus

Class: Amino-acid biosynthesis. Proteins placed by automatic annotation (unreviewed entries).

Sub-pathway: (S)-tetrahydrodipicolinate from L-aspartate
Step 1 of 4: aspartate kinase (EC 2.7.2.4). Genes: IMCC3088_525 (F3KZT2)
  L-aspartate + ATP = 4-phospho-L-aspartate + ADP [RHEA:23776]
Step 2 of 4: aspartate-semialdehyde dehydrogenase (EC 1.2.1.11). Genes: asd (IMCC3088_1189, F3L1B3)
  L-aspartate 4-semialdehyde + phosphate + NADP(+) = 4-phospho-L-aspartate + NADPH + H(+) [RHEA:24284]
Step 3 of 4: 4-hydroxy-tetrahydrodipicolinate synthase (EC 4.3.3.7). Genes: dapA (IMCC3088_1982, F3KYM9)
  L-aspartate 4-semialdehyde + pyruvate = (2S,4S)-4-hydroxy-2,3,4,5-tetrahydrodipicolinate + H2O + H(+) [RHEA:34171]
Step 4 of 4: 4-hydroxy-tetrahydrodipicolinate reductase (EC 1.17.1.8). Genes: dapB (IMCC3088_1826, F3L2Q2)
  (S)-2,3,4,5-tetrahydrodipicolinate + NAD(+) + H2O = (2S,4S)-4-hydroxy-2,3,4,5-tetrahydrodipicolinate + NADH + H(+) [RHEA:35323]
  (S)-2,3,4,5-tetrahydrodipicolinate + NADP(+) + H2O = (2S,4S)-4-hydroxy-2,3,4,5-tetrahydrodipicolinate + NADPH + H(+) [RHEA:35331]

Sub-pathway: LL-2,6-diaminopimelate from (S)-tetrahydrodipicolinate (succinylase route)
Step 1 of 3: 2,3,4,5-tetrahydropyridine-2,6-dicarboxylate N-succinyltransferase (EC 2.3.1.117). Genes: dapD (IMCC3088_1990, F3KYN7)
  (S)-2,3,4,5-tetrahydrodipicolinate + succinyl-CoA + H2O = (S)-2-succinylamino-6-oxoheptanedioate + CoA [RHEA:17325]
Step 3 of 3: succinyl-diaminopimelate desuccinylase (EC 3.5.1.18). Genes: dapE (IMCC3088_1989, F3KYN6)
  N-succinyl-(2S,6S)-2,6-diaminopimelate + H2O = (2S,6S)-2,6-diaminopimelate + succinate [RHEA:22608]

Sub-pathway: DL-2,6-diaminopimelate from LL-2,6-diaminopimelate
Step 1 of 1: diaminopimelate epimerase (EC 5.1.1.7). Genes: dapF (IMCC3088_1649, F3L282)
  (2S,6S)-2,6-diaminopimelate = meso-2,6-diaminopimelate [RHEA:15393]
